L-homocysteine biosynthesis in Branchiostoma lanceolatum

Class: Amino-acid biosynthesis. Proteins placed by automatic annotation (unreviewed entries).

Sub-pathway: L-homocysteine from S-adenosyl-L-homocysteine
Step 1 of 1: adenosylhomocysteinase (EC 3.13.2.1). Genes: AHCYL2 (BLAG_LOCUS19683, A0A8J9ZYD9), AHCYL2 (BLAG_LOCUS22716, A0A8K0A8Z8), AHCYL2 (BLAG_LOCUS15266, A0A8K0EPX2)
  S-adenosyl-L-homocysteine + H2O = L-homocysteine + adenosine [RHEA:21708]
